Protoheme biosynthesis in Brevibacillus parabrevis

Class: Porphyrin-containing compound metabolism. Proteins placed by automatic annotation (unreviewed entries).

Member: coproporphyrinogen III oxidase (coproporphyrin-forming) (EC 1.3.3.15). Genes: hemY (BPA01_13180, A0A4Y3PKG1)
  coproporphyrinogen III + 3 O2 = coproporphyrin III + 3 H2O2 [RHEA:43436]
Member: coproporphyrin ferrochelatase (EC 4.99.1.9). Genes: hemH2 (BPA01_13170, A0A4Y3PEH7)
  Fe-coproporphyrin III + 2 H(+) = coproporphyrin III + Fe(2+) [RHEA:49572]
